# Pyrimidine metabolism - Coregonus clupeaformis (lake whitefish)
KEGG pathway cclu00240
Organism: Coregonus clupeaformis (lake whitefish) (Eukaryotes > Animals > Fishes > other Teleostei)
Derived from the reference map by orthology, which does not show that the pathway is active here.
Class: Metabolism > Nucleotide metabolism

Pyrimidine degradation, uracil => beta-alanine, thymine => 3-aminoisobutanoate (module M00046, complete in this genome)
1. Uracil <=> 5,6-Dihydrouracil. 5,6-Dihydrouracil + NADP+ <=> Uracil + NADPH + H+ (R00978, EC 1.3.1.2). Catalysed by dihydropyrimidine dehydrogenase (NADP+): 121535103, 121549908.
2. 5,6-Dihydrouracil <=> 3-Ureidopropionate. 5,6-Dihydrouracil + H2O <=> 3-Ureidopropionate (R02269, EC 3.5.2.2). Catalysed by dihydropyrimidinase: dpys (121559961).
3. 3-Ureidopropionate => beta-Alanine. 3-Ureidopropionate + H2O <=> beta-Alanine + CO2 + Ammonia (R00905, EC 3.5.1.6). Catalysed by beta-ureidopropionase: upb1 (121550189).
4. New starting compound: Thymine <=> (R)-5,6-Dihydrothymine. (R)-5,6-Dihydrothymine + NADP+ <=> Thymine + NADPH + H+ (R01415, EC 1.3.1.2). Catalysed by dihydropyrimidine dehydrogenase (NADP+): 121535103, 121549908.
5. (R)-5,6-Dihydrothymine <=> (R)-3-Ureidoisobutyrate. (R)-5,6-Dihydrothymine + H2O <=> (R)-3-Ureidoisobutyrate (R03055, EC 3.5.2.2). Catalysed by dihydropyrimidinase: dpys.
6. (R)-3-Ureidoisobutyrate => (R)-3-Amino-2-methylpropanoate. (R)-3-Ureidoisobutyrate + H2O <=> (R)-3-Amino-2-methylpropanoate + CO2 + Ammonia (R04666, EC 3.5.1.6). Catalysed by beta-ureidopropionase: upb1.

Pyrimidine deoxyribonucleotide biosynthesis, UDP => dTTP (module M00938, complete in this genome)
1. UDP => dUDP. dUDP + Thioredoxin disulfide + H2O <=> Thioredoxin + UDP (R02018, EC 1.17.4.1). Catalysed by ribonucleoside-diphosphate reductase subunit M1: 121573643, 121580012; ribonucleoside-diphosphate reductase subunit M2: 121549072, 121552500, rrm2b (121555487).
2. dUDP <=> dUTP. ATP + dUDP <=> ADP + dUTP (R02331, EC 2.7.4.6). Catalysed by nucleoside-diphosphate kinase: nme2a (121547971), nme6 (121548482), 121550271, 121569480, 121569643, 121575808, nme7 (121576419), 121582722; adenylate/nucleoside-diphosphate kinase: ak9 (121548764).
3. dUTP => dUMP. Reaction R02100. No gene is listed for this step.
4. dUMP => dTMP. dUMP + 5,10-Methylenetetrahydrofolate <=> Dihydrofolate + dTMP (R02101, EC 2.1.1.45). Catalysed by thymidylate synthase: 121549543, tyms (121569879).
5. dTMP => dTDP. ATP + dTMP <=> ADP + dTDP (R02094, EC 2.7.4.9). Catalysed by dTMP kinase: dtymk (121534161).
6. dTDP <=> dTTP. ATP + dTDP <=> ADP + dTTP (R02093, EC 2.7.4.6). Catalysed by nucleoside-diphosphate kinase: nme2a, nme6, 121550271, 121569480, 121569643, 121575808, nme7, 121582722; adenylate/nucleoside-diphosphate kinase: ak9.

Deoxyribonucleotide biosynthesis, ADP/GDP/CDP/UDP => dATP/dGTP/dCTP/dUTP (module M00053, complete in this genome)
1. ADP => dADP. dADP + Thioredoxin disulfide + H2O <=> Thioredoxin + ADP (R02017, EC 1.17.4.1). Catalysed by ribonucleoside-diphosphate reductase subunit M1: 121573643, 121580012; ribonucleoside-diphosphate reductase subunit M2: 121549072, 121552500, rrm2b.
2. dADP => dATP. ATP + dADP <=> ADP + dATP (R01137, EC 2.7.4.6). Catalysed by nucleoside-diphosphate kinase: nme2a, nme6, 121550271, 121569480, 121569643, 121575808, nme7, 121582722; adenylate/nucleoside-diphosphate kinase: ak9.
3. New starting compound: GDP => dGDP. dGDP + Thioredoxin disulfide + H2O <=> GDP + Thioredoxin (R02019, EC 1.17.4.1). Catalysed by ribonucleoside-diphosphate reductase subunit M1: 121573643, 121580012; ribonucleoside-diphosphate reductase subunit M2: 121549072, 121552500, rrm2b.
4. dGDP => dGTP. ATP + dGDP <=> ADP + dGTP (R01857, EC 2.7.4.6). Catalysed by nucleoside-diphosphate kinase: nme2a, nme6, 121550271, 121569480, 121569643, 121575808, nme7, 121582722; adenylate/nucleoside-diphosphate kinase: ak9.
5. New starting compound: CDP => dCDP. dCDP + Thioredoxin disulfide + H2O <=> Thioredoxin + CDP (R02024, EC 1.17.4.1). Catalysed by ribonucleoside-diphosphate reductase subunit M1: 121573643, 121580012; ribonucleoside-diphosphate reductase subunit M2: 121549072, 121552500, rrm2b.
6. dCDP <=> dCTP. ATP + dCDP <=> ADP + dCTP (R02326, EC 2.7.4.6). Catalysed by nucleoside-diphosphate kinase: nme2a, nme6, 121550271, 121569480, 121569643, 121575808, nme7, 121582722; adenylate/nucleoside-diphosphate kinase: ak9.
7. New starting compound: UDP => dUDP. Reaction R02018 (121573643, 121580012, 121549072, 121552500, rrm2b), as in step 1 of module M00938.
8. dUDP <=> dUTP. Reaction R02331 (nme2a, nme6, 121550271, 121569480, 121569643, 121575808, nme7, 121582722, ak9), as in step 2 of module M00938.

De novo pyrimidine biosynthesis, glutamine (+ PRPP) => UMP (module M00051, partly present)
1. L-Glutamine => Carbamoyl phosphate. 2 ATP + L-Glutamine + HCO3- + H2O <=> 2 ADP + Orthophosphate + L-Glutamate + Carbamoyl phosphate (R00575, EC 6.3.5.5). Catalysed by carbamoyl-phosphate synthase / aspartate carbamoyltransferase / dihydroorotase: cad (121548885), 121552604.
2. Carbamoyl phosphate => N-Carbamoyl-L-aspartate. Carbamoyl phosphate + L-Aspartate <=> Orthophosphate + N-Carbamoyl-L-aspartate (R01397, EC 2.1.3.2). Catalysed by carbamoyl-phosphate synthase / aspartate carbamoyltransferase / dihydroorotase: cad, 121552604.
3. N-Carbamoyl-L-aspartate <=> (S)-Dihydroorotate. (S)-Dihydroorotate + H2O <=> N-Carbamoyl-L-aspartate (R01993, EC 3.5.2.3). Catalysed by carbamoyl-phosphate synthase / aspartate carbamoyltransferase / dihydroorotase: cad, 121552604.
4. (S)-Dihydroorotate <=> Orotate. (S)-Dihydroorotate + Quinone <=> Orotate + Hydroquinone (R01868, EC 1.3.5.2). Catalysed by dihydroorotate dehydrogenase: 121560440.
5. Orotate + 5-Phospho-alpha-D-ribose 1-diphosphate <=> Orotidine 5'-phosphate. Reaction R01870. No gene is listed for this step.
6. Orotidine 5'-phosphate => UMP. Reaction R00965. No gene is listed for this step.

Pyrimidine ribonucleotide biosynthesis, UMP => UDP/UTP,CDP/CTP (module M00052, partly present)
1. UMP <=> UDP. ATP + UMP <=> ADP + UDP (R00158, EC 2.7.4.14). Catalysed by UMP-CMP kinase 2, mitochondrial: cmpk2 (121545098).
2. UDP <=> UTP. ATP + UDP <=> ADP + UTP (R00156, EC 2.7.4.6). Catalysed by nucleoside-diphosphate kinase: nme2a, nme6, 121550271, 121569480, 121569643, 121575808, nme7, 121582722; adenylate/nucleoside-diphosphate kinase: ak9.
3. UTP => CTP. Reaction R00571 or R00573. No gene is listed for this step.
4. CTP <=> CDP. ATP + CDP <=> ADP + CTP (R00570, EC 2.7.4.6). Catalysed by nucleoside-diphosphate kinase: nme2a, nme6, 121550271, 121569480, 121569643, 121575808, nme7, 121582722; adenylate/nucleoside-diphosphate kinase: ak9.

Further reactions
  UMP => Uridine. UMP + H2O <=> Uridine + Orthophosphate (R00963, EC 3.1.3.5). Catalysed by 5'-nucleotidase: 121531298, nt5c2b (121533106), 121539207, 121540355, 121541754, 121544987, 121548548, 121548550, 121552636, 121553371, 121582413, 121584233, nt5c1aa (121586858), 123482691; 5'-nucleotidase: 121538837, 121549041, 121552855.
  Uridine => UMP. ATP + Uridine <=> ADP + UMP (R00964, EC 2.7.1.48). Catalysed by uridine kinase: 121533849, uck2b (121535399), uckl1a (121538078), 121545320, 121548889, 121561777, 121561778, uck1 (121582092).
  Uracil <=> Pseudouridine 5'-phosphate. Uracil + D-Ribose 5-phosphate <=> Pseudouridine 5'-phosphate + H2O (R01055, EC 4.2.1.70). Catalysed by pseudouridylate synthase / pseudouridine kinase: zgc:136858 (121531625).
  Uridine => UMP. UTP + Uridine <=> UDP + UMP (R00967). Catalysed by uridine kinase: 121533849, uck2b, uckl1a, 121545320, 121548889, 121561777, 121561778, uck1.
  Uridine => UMP. GTP + Uridine <=> GDP + UMP (R00968, EC 2.7.1.48). Catalysed by uridine kinase: 121533849, uck2b, uckl1a, 121545320, 121548889, 121561777, 121561778, uck1.
  Uridine => UMP. ITP + Uridine <=> IDP + UMP (R00970). Catalysed by uridine kinase: 121533849, uck2b, uckl1a, 121545320, 121548889, 121561777, 121561778, uck1.
  Uridine <=> Uracil. Uridine + Orthophosphate <=> Uracil + alpha-D-Ribose 1-phosphate (R01876, EC 2.4.2.3). Catalysed by uridine phosphorylase: 121542797, 121551912.
  Uridine => UMP. dGTP + Uridine <=> dGDP + UMP (R01880). Catalysed by uridine kinase: 121533849, uck2b, uckl1a, 121545320, 121548889, 121561777, 121561778, uck1.
  Uridine => UMP. dTTP + Uridine <=> dTDP + UMP (R02097). Catalysed by uridine kinase: 121533849, uck2b, uckl1a, 121545320, 121548889, 121561777, 121561778, uck1.
  Uridine => UMP. dCTP + Uridine <=> dCDP + UMP (R02327). Catalysed by uridine kinase: 121533849, uck2b, uckl1a, 121545320, 121548889, 121561777, 121561778, uck1.
  Uridine => UMP. dUTP + Uridine <=> dUDP + UMP (R02332). Catalysed by uridine kinase: 121533849, uck2b, uckl1a, 121545320, 121548889, 121561777, 121561778, uck1.
  UDP => UMP. UDP + H2O <=> UMP + Orthophosphate (R00155, EC 3.6.1.5, 3.6.1.6). Catalysed by apyrase: 121570071, 121575065, 121578176, 121585516, 121587407, 123485287; ectonucleoside triphosphate diphosphohydrolase 5/6: 121538810, 121544362, 121548679, 121552727, 121553746, 121569636; soluble calcium-activated nucleotidase 1: cant1b (121534283), 121551214, 121568711; ectonucleoside triphosphate diphosphohydrolase 4: 121530871, 121584817.
  dUMP => dUDP. ATP + dUMP <=> ADP + dUDP (R02098, EC 2.7.4.9). Catalysed by dTMP kinase: dtymk.
  dUMP => Deoxyuridine. dUMP + H2O <=> Deoxyuridine + Orthophosphate (R02102, EC 3.1.3.5, 3.1.3.89). Catalysed by 5'-nucleotidase: 121531298, nt5c2b, 121539207, 121540355, 121541754, 121544987, 121548548, 121548550, 121552636, 121553371, 121582413, 121584233, nt5c1aa, 123482691; 5'-deoxynucleotidase: hddc2 (121549292); 5'-nucleotidase: 121538837, 121549041, 121552855.
  Deoxyuridine <=> Uracil. Deoxyuridine + Orthophosphate <=> Uracil + 2-Deoxy-D-ribose 1-phosphate (R02484, EC 2.4.2.3). Catalysed by uridine phosphorylase: 121542797, 121551912.
  dTMP => Thymidine. dTMP + H2O <=> Thymidine + Orthophosphate (R01569, EC 3.1.3.5, 3.1.3.89). Catalysed by 5'-nucleotidase: 121531298, nt5c2b, 121539207, 121540355, 121541754, 121544987, 121548548, 121548550, 121552636, 121553371, 121582413, 121584233, nt5c1aa, 123482691; 5'-deoxynucleotidase: hddc2; 5'-nucleotidase: 121538837, 121549041, 121552855.
  dTDP => dTMP. dTDP + H2O <=> dTMP + Orthophosphate (R02092, EC 3.6.1.5). Catalysed by apyrase: 121570071, 121575065, 121578176, 121585516, 121587407, 123485287.
  dTTP => dTDP. dTTP + H2O <=> dTDP + Orthophosphate (R02095, EC 3.6.1.5). Catalysed by apyrase: 121570071, 121575065, 121578176, 121585516, 121587407, 123485287.
  dTTP => dTMP. dTTP + H2O <=> dTMP + Diphosphate (R11323, EC 3.6.1.9, 3.6.1.-). Catalysed by ectonucleotide pyrophosphatase/phosphodiesterase family member 1/3: 121549091, enpp1 (121552738), 121586494; putative bifunctional nucleoside triphosphate pyrophosphatase / methyltransferase: asmtl (121536619).
  UTP => UDP. UTP + H2O <=> UDP + Orthophosphate (R00159, EC 3.6.1.5). Catalysed by apyrase: 121570071, 121575065, 121578176, 121585516, 121587407, 123485287.
  UTP => UMP. UTP + H2O <=> UMP + Diphosphate (R00662, EC 3.6.1.9, 3.6.1.-). Catalysed by ectonucleotide pyrophosphatase/phosphodiesterase family member 1/3: 121549091, enpp1, 121586494; putative bifunctional nucleoside triphosphate pyrophosphatase / methyltransferase: asmtl.
  CTP => CMP. CTP + H2O <=> CMP + Diphosphate (R00515, EC 3.6.1.9, 3.6.1.-). Catalysed by ectonucleotide pyrophosphatase/phosphodiesterase family member 1/3: 121549091, enpp1, 121586494; putative bifunctional nucleoside triphosphate pyrophosphatase / methyltransferase: asmtl.
  Cytidine => CMP. ATP + Cytidine <=> ADP + CMP (R00513, EC 2.7.1.48). Catalysed by uridine kinase: 121533849, uck2b, uckl1a, 121545320, 121548889, 121561777, 121561778, uck1.
  CMP => Cytidine. CMP + H2O <=> Cytidine + Orthophosphate (R00511, EC 3.1.3.5). Catalysed by 5'-nucleotidase: 121531298, nt5c2b, 121539207, 121540355, 121541754, 121544987, 121548548, 121548550, 121552636, 121553371, 121582413, 121584233, nt5c1aa, 123482691; 5'-nucleotidase: 121538837, 121549041, 121552855.
  Cytidine => CMP. UTP + Cytidine <=> UDP + CMP (R00516). Catalysed by uridine kinase: 121533849, uck2b, uckl1a, 121545320, 121548889, 121561777, 121561778, uck1.
  CMP <=> CDP. ATP + CMP <=> ADP + CDP (R00512, EC 2.7.4.14). Catalysed by UMP-CMP kinase 2, mitochondrial: cmpk2.
  CDP => CMP. CDP + H2O <=> CMP + Orthophosphate (R00514, EC 3.6.1.5). Catalysed by apyrase: 121570071, 121575065, 121578176, 121585516, 121587407, 123485287.
  dCTP => dCMP. dCTP + H2O <=> dCMP + Diphosphate (R01668, EC 3.6.1.12). Catalysed by dCTP diphosphatase: dctpp1 (121560267).
  dCMP => dUMP. dCMP + H2O <=> dUMP + Ammonia (R01663, EC 3.5.4.12). Catalysed by dCMP deaminase: dctd (121554651).
  dCMP => Deoxycytidine. dCMP + H2O <=> Deoxycytidine + Orthophosphate (R01664, EC 3.1.3.5, 3.1.3.89). Catalysed by 5'-nucleotidase: 121531298, nt5c2b, 121539207, 121540355, 121541754, 121544987, 121548548, 121548550, 121552636, 121553371, 121582413, 121584233, nt5c1aa, 123482691; 5'-deoxynucleotidase: hddc2; 5'-nucleotidase: 121538837, 121549041, 121552855.
  Deoxycytidine => dCMP. ATP + Deoxycytidine <=> ADP + dCMP (R01666, EC 2.7.1.74). Catalysed by deoxycitidine/deoxyadenosine/deoxyguanosine kinase: 121542182, zgc:110540 (121579158), 121582150.
  dCMP <=> dCDP. ATP + dCMP <=> ADP + dCDP (R01665, EC 2.7.4.14). Catalysed by UMP-CMP kinase 2, mitochondrial: cmpk2.
  2'-Deoxy-5-hydroxymethylcytidine-5'-diphosphate => 2'-Deoxy-5-hydroxymethylcytidine-5'-triphosphate. 2'-Deoxy-5-hydroxymethylcytidine-5'-diphosphate + ATP <=> 2'-Deoxy-5-hydroxymethylcytidine-5'-triphosphate + ADP (R00139, EC 2.7.4.6). Catalysed by nucleoside-diphosphate kinase: nme2a, nme6, 121550271, 121569480, 121569643, 121575808, nme7, 121582722.
  Cytidine => CMP. GTP + Cytidine <=> GDP + CMP (R00517, EC 2.7.1.48). Catalysed by uridine kinase: 121533849, uck2b, uckl1a, 121545320, 121548889, 121561777, 121561778, uck1.
  Cytidine => CMP. dATP + Cytidine <=> dADP + CMP (R01548). Catalysed by uridine kinase: 121533849, uck2b, uckl1a, 121545320, 121548889, 121561777, 121561778, uck1.
  Cytidine => CMP. dGTP + Cytidine <=> dGDP + CMP (R02091). Catalysed by uridine kinase: 121533849, uck2b, uckl1a, 121545320, 121548889, 121561777, 121561778, uck1.
  Cytidine => CMP. dCTP + Cytidine <=> dCDP + CMP (R02371). Catalysed by uridine kinase: 121533849, uck2b, uckl1a, 121545320, 121548889, 121561777, 121561778, uck1.
  Cytidine => CMP. dUTP + Cytidine <=> dUDP + CMP (R02372). Catalysed by uridine kinase: 121533849, uck2b, uckl1a, 121545320, 121548889, 121561777, 121561778, uck1.
  CTP => CDP. CTP + H2O <=> CDP + Orthophosphate (R00569, EC 3.6.1.5). Catalysed by apyrase: 121570071, 121575065, 121578176, 121585516, 121587407, 123485287.
  P1,P4-Bis(5'-uridyl) tetraphosphate => UTP. P1,P4-Bis(5'-uridyl) tetraphosphate + H2O <=> UTP + UMP (R00969, EC 3.6.1.17). Catalysed by bis(5'-nucleosidyl)-tetraphosphatase: nudt2 (121578049).
  Pseudouridine => Pseudouridine 5'-phosphate. ATP + Pseudouridine <=> ADP + Pseudouridine 5'-phosphate (R03315, EC 2.7.1.83). Catalysed by pseudouridylate synthase / pseudouridine kinase: zgc:136858.

Modules complete in this genome
  Pyrimidine degradation, uracil => beta-alanine, thymine => 3-aminoisobutanoate (M00046)
  Deoxyribonucleotide biosynthesis, ADP/GDP/CDP/UDP => dATP/dGTP/dCTP/dUTP (M00053)
  Pyrimidine deoxyribonucleotide biosynthesis, UDP => dTTP (M00938)
